EMBL GEMs Chlamydia gallinacea 08 1274 3: Fatty Acid Metabolism
Organism: Chlamydia gallinacea 08 1274 3
5 reactions.
The model file names no subsystems; reactions are grouped by the subsystem or pathway that their identifiers have in BiGG, VMH, KEGG or MetaCyc, so a group may be only a fragment of its pathway.

1. FAO10
   ATP + 9 Coenzyme A + 7 Flavin adenine dinucleotide oxidized + 8 H2O + 8 Nicotinamide adenine dinucleotide + Octadecenoate (n-C18:1) => 9 Acetyl-CoA + AMP + 7 Flavin adenine dinucleotide reduced + 8 H+ + 8 Nicotinamide adenine dinucleotide - reduced + Diphosphate  (cytosol)

2. Fatty acid synthase  n C100 (FAS100), EC 2.3.1.85
   3 H+ + Malonyl-CoA + 2 Nicotinamide adenine dinucleotide phosphate - reduced + Octanoate (n-C8:0) => CO2 + Coenzyme A + Decanoate (n-C10:0) + H2O + 2 Nicotinamide adenine dinucleotide phosphate  (cytosol)

3. PLIPA1E160, EC 3.1.1.32
   H2O + Phosphatidylethanolamine (dihexadecanoyl, n-C16:0) => 2-Acyl-sn-glycero-3-phosphoethanolamine (n-C16:0) + H+ + Hexadecanoate (n-C16:0)  (cytosol)

4. PLIPA1E180, EC 3.1.1.32
   H2O + Phosphatidylethanolamine (dioctadecanoyl, n-C18:0) => 2-Acyl-sn-glycero-3-phosphoethanolamine (n-C18:0) + H+ + Octadecanoate (n-C18:0)  (cytosol)

5. FAS200
   3 H+ + Malonyl-CoA + 2 Nicotinamide adenine dinucleotide phosphate - reduced + Octadecanoate (n-C18:0) => CO2 + Coenzyme A + H2O + 2 Nicotinamide adenine dinucleotide phosphate + Arachidic acid  (cytosol)